MapMan bin: Chromatin organisation > post-translational histone modification > histone acetylation > HD2-type histone deacetylase (HD2/HDT)
Species: Zea mays
Database: MapMan bin assignment (MapMan store resource 537)
Identifier: 12.3.2.4
Parent bin: Chromatin organisation > post-translational histone modification > histone acetylation

Genes assigned to this bin (6):
LOC103636373, LOC103636374, LOC541932, LOC542355, LOC542636, Zm00001d014548
